Tricarboxylic acid cycle in Camellia sinensis var. sinensis

Class: Carbohydrate metabolism. Proteins placed by automatic annotation (unreviewed entries).

Sub-pathway: succinate from succinyl-CoA (ligase route)
Step 1 of 1: succinate--CoA ligase (ADP-forming) (EC 6.2.1.5). Genes: TEA_019150 (A0A4S4EJZ8), TEA_024546 (A0A4S4F171)
  succinate + ATP + CoA = succinyl-CoA + ADP + phosphate [RHEA:17661]

Sub-pathway: fumarate from succinate (eukaryal route)
Step 1 of 1: succinate dehydrogenase (EC 1.3.5.1). Genes: TEA_002947 (A0A4S4CXV7), TEA_017690 (A0A4S4EAN2), TEA_023902 (A0A4S4ECY9)
  a quinone + succinate = fumarate + a quinol [RHEA:40523]
